XMP biosynthesis via de novo pathway in Halocatena pleomorpha

Class: Purine metabolism. Proteins placed by automatic annotation (unreviewed entries).

Sub-pathway: XMP from IMP
Step 1 of 1: IMP dehydrogenase (EC 1.1.1.205). Genes: guaB (EIK79_01020, A0A3P3RKT7)
  IMP + NAD(+) + H2O = XMP + NADH + H(+) [RHEA:11708]
